# DNA replication - Allocoprobacillus halotolerans
KEGG pathway ahq03030
Organism: Allocoprobacillus halotolerans (Prokaryotes > Bacteria > other Bacillota > Allocoprobacillus)
Projected from a reference pathway through KEGG orthologs, so not all of it need apply to this organism.
Class: Genetic Information Processing > Replication and repair

A complex network of interacting proteins and enzymes is required for DNA replication. Generally, DNA replication follows a multistep enzymatic pathway. At the DNA replication fork, a DNA helicase (DnaB or MCM complex) precedes the DNA synthetic machinery and unwinds the duplex parental DNA in cooperation with the SSB or RPA. On the leading strand, replication occurs continuously in a 5 to 3 direction, whereas on the lagging strand, DNA replication occurs discontinuously by synthesis and joining of short Okazaki fragments. In prokaryotes, the leading strand replication apparatus consists of a DNA polymerase (pol III core), a sliding clamp (beta), and a clamp loader (gamma delta complex). The DNA primase (DnaG) is needed to form RNA primers. Normally, during replication of the lagging-strand DNA template, an RNA primer is removed either by an RNase H or by the 5 to 3 exonuclease activity of DNA pol I, and the DNA ligase joins the Okazaki fragments. In eukaryotes, three DNA polymerases (alpha, delta, and epsilon) have been identified. DNA primase forms a permanent complex with DNA polymerase alpha. PCNA and RFC function as a clamp and a clamp loader. FEN 1 and RNase H1 remove the RNA from the Okazaki fragments and DNA ligase I joins the DNA.

## Genes
- NMU03_15910: 3'-5' exonuclease [K02342; EC 2.7.7.7]
- NMU03_03065: exonuclease domain-containing protein [K02342; EC 2.7.7.7]
- dnaX (NMU03_06620): DNA polymerase III subunit gamma/tau [K02343; EC 2.7.7.7]
- NMU03_06645: hypothetical protein [K02341; EC 2.7.7.7]
- holA (NMU03_12905): DNA polymerase III subunit delta [K02340; EC 2.7.7.7]
- dnaN (NMU03_06430): DNA polymerase III subunit beta [K02338; EC 2.7.7.7]
- dnaB (NMU03_04915): replicative DNA helicase [K02314; EC 5.6.2.3]
- dnaG (NMU03_01690): DNA primase [K02316; EC 2.7.7.101]
- ssb (NMU03_05190): single-stranded DNA-binding protein [K03111]
- NMU03_14125: single-stranded DNA-binding protein [K03111]
- NMU03_12835: ribonuclease HII [K03470; EC 3.1.26.4]
- NMU03_14575: DUF3378 domain-containing protein [K03471; EC 3.1.26.4]
- polA (NMU03_10925): DNA polymerase I [K02335; EC 2.7.7.7]
- ligA (NMU03_13685): NAD-dependent DNA ligase LigA [K01972; EC 6.5.1.2]
